Protein biosynthesis > ribosome biogenesis > large ribosomal subunit (LSU) > LSU processome > pre-60S ribosomal subunit nuclear export > NOC export complexes
Durio zibethinus, MapMan bin assignment (PLAZA 5.0)

Identifier: 17.1.2.2.2.1
Parent bin: Protein biosynthesis > ribosome biogenesis > large ribosomal subunit (LSU) > LSU processome > pre-60S ribosomal subunit nuclear export
Child terms with annotated genes: Protein biosynthesis > ribosome biogenesis > large ribosomal subunit (LSU) > LSU processome > pre-60S ribosomal subunit nuclear export > NOC export complexes > component NOC1/SWA2 (1); Protein biosynthesis > ribosome biogenesis > large ribosomal subunit (LSU) > LSU processome > pre-60S ribosomal subunit nuclear export > NOC export complexes > component NOC2 (2); Protein biosynthesis > ribosome biogenesis > large ribosomal subunit (LSU) > LSU processome > pre-60S ribosomal subunit nuclear export > NOC export complexes > component NOC3 (1)

Protein biosynthesis > ribosome biogenesis > large ribosomal subunit (LSU) > LSU processome > pre-60S ribosomal subunit nuclear export > NOC export complexes > component NOC1/SWA2 (1):
Duzib160G0390

Protein biosynthesis > ribosome biogenesis > large ribosomal subunit (LSU) > LSU processome > pre-60S ribosomal subunit nuclear export > NOC export complexes > component NOC2 (2):
Duzib128G0393, Duzib114G1037

Protein biosynthesis > ribosome biogenesis > large ribosomal subunit (LSU) > LSU processome > pre-60S ribosomal subunit nuclear export > NOC export complexes > component NOC3 (1):
Duzib213G0752
